Organism: Mus musculus (translated from human by orthology)

Regulation collected from pathway and interaction resources:
Epha2 (Ephrin type-A receptor 2) inhibits [this gene product] [HPRD, PhosphoPoint, PhosphoSite, REACH, SIGNOR, iPTMnet, phosphoELM; PMID 16236711, 18036336]
Efna2 (Ephrin-A2) acts on [this gene product] [Cellinker; PMID 16236711]
Mpdz acts on [this gene product] [Cellinker, Wang; PMID 24665401]
Prkca acts on [this gene product] [PhosphoSite, iPTMnet; PMID 18786529]
Shbg (Sex hormone-binding globulin) acts on [this gene product] [CellTalkDB, EMBRACE, Fantom5, HPRD, Ramilowski2015, iTALK; PMID 15862967]
Tjp3 acts on [this gene product] [Cellinker, Wang; PMID 10601346]
Wnk4 (Serine/threonine-protein kinase WNK4) acts on [this gene product] [ACSN, HPRD, PhosphoPoint; PMID 15070779]
Signalling regulators without a cited paper, each activates [this gene product]: Wnk1 [Wang]
Esr1 (Estrogen receptor) induces transcription of [this gene product] [DoRothEA-A, HTRI, HTRIdb, PAZAR, ReMap, DoRothEA confidence A; PMID 20034404]
Tfap4 induces transcription of [this gene product] [NTNU.Curated; PMID 23752226]
Twist1 (Twist-related protein 1) represses transcription of [this gene product] [ExTRI, NTNU.Curated; PMID 22668877]
Zeb2 (Zinc finger E-box-binding homeobox 2) represses transcription of [this gene product] [NTNU.Curated; PMID 19424592]
Phosphorylation at Ser195 by Prkca [PhosphoSite]
Phosphorylation at Tyr209 by Epha2 [KEA, PhosphoSite, REACH, SIGNOR, phosphoELM; PMID 16236711, 18036336]

Target: Cldn4
Identifier: O35054
Protein name: Claudin-4